RNA-polymerase II transcription: the preinitiation complex
Canis familiaris pathway, WikiPathways WP5563
This pathway was inferred from Homo sapiens pathway WP5563.gpml (WP5563_r140339) with a 94.0% conversion rate.
Classified as: RNA polymerase II transcription pathway; regulatory pathway

This pathway shows the molecular details about the RNA Polymerase II transcription: the preinitiation complex. These processes are involved in the Tessadori-Bicknell-van Haaften syndrome 3 (TEBINVAD) - for an overview of this syndrome see WP5575.

Interactions:
- THRA binds MED1 (PMID 9653119)
- THRA binds MED6 (PMID 10198638)
- THRA binds MED12 (PMID 10198638)
- THRA binds MED16 (PMID 10198638)
- Transcription factors (TF) -> Mediator 26-subunit (PMID 25693131)
- Mediator 26-subunit -> NELF complex (NELFCD:NELFB:NELFE:NELFA complex) (PMID 25693131)
- Mediator 26-subunit -> Preinitiation complex core (RNA-polymerase II:GTF2F1:GTF2E2:GTF2B:GTF2A1:TBP complex) (inhibited by CDK8-Mediator complex (MED13:CDK8:CCNC:MED12 complex); PMID 33933450)
- Mediator 26-subunit -> POLR2M (PMID 25693131)
- NELF complex (NELFCD:NELFB:NELFE:NELFA complex) -| [RNA-polymerase II Transcription Elongation] (PMID 10199401, 12612062)
- Preinitiation complex core (RNA-polymerase II:GTF2F1:GTF2E2:GTF2B:GTF2A1:TBP complex) -> Mediator 26-subunit (PMID 36201575)
- Preinitiation complex core (RNA-polymerase II:GTF2F1:GTF2E2:GTF2B:GTF2A1:TBP complex) -> [Eukaryotic transcription initiation] (PMID 35725906)
- Preinitiation complex core (RNA-polymerase II:GTF2F1:GTF2E2:GTF2B:GTF2A1:TBP complex) -> ERCC3 (PMID 36201575)
- ERCC3 -> [Eukaryotic transcription initiation] (PMID 30894545)
- ERCC3 -> [Promoter opening] (PMID 10024882)
- ERCC3 -> [Promoter escape] (PMID 10024882)
- Legend [extracellular region] => Binding of complexes/subunits [extracellular region]
- ELK1 binds MED23 (PMID 40263353)
- MED23 stimulates [Transcriptional activation] (PMID 40263353)
- TBP -> [Eukaryotic transcription initiation] (PMID 36201575)
- TBP -> TFIID Complex
- TFIID Complex -> TBP (PMID 36201575)
- TFIID Complex -> TAF 13-subunit (PMID 27007846)
- TAF 13-subunit -> [Eukaryotic transcription initiation]
- TAF 13-subunit -> TFIID Complex
- C-terminus RNA-polymerase II => C-terminus RNA-polymerase II (this step catalyses CTDP1; PMID 22692537)
- C-terminus RNA-polymerase II => C-terminus RNA-polymerase II (catalysed by ERCC3; PMID 36201575)

Genes and proteins (69): TAF3, TAF9, MED24, NELFCD, POLR2E, POLR2H, ELK1, POLR2B, MED13, POLR2A, POLR2J, POLR2C, NELFB, THRA, POLR2M, POLR2F, CDK8, POLR2K, CCNC, POLR2I, NELFE, MED12, POLR2G, POLR2L, NELFA, MED14, MED28, MED6, MED31, MED4, MED11, MED15, TAF7, MED19, MED21, TAF4, CTDP1, MED25, TAF11, TAF5, MED9, MED20, LOC481540, MED17, MED1, MED10, TAF10, MED26, TAF12, MED16, TAF6, MED22, ERCC3, MED30, MED29, TAF13, MED7, TAF1, MED18, GTF2F1, GTF2E2, GTF2B, GTF2A1, TBP, POLR2D, TAF8, TAF2, MED23, MED27

Linked pathways: RNA-polymerase II Transcription Elongation; Transcriptional activation; Promoter opening; Promoter escape; Eukaryotic transcription initiation
Diagram labels: Epilepsy or seizure causing genes; Transcription factor
Literature for components:
- GTF2F1: PMID 36201575
- [Eukaryotic transcription initiation]: PMID 3974574
References:
- Chen M et al. (2021) Mutation pattern and genotype-phenotype correlations of SETD2 in neurodevelopmental disorders. Eur J Med Genet. PMID 33766796
- Wood CM et al. (2005) High-resolution structure of the native histone octamer. Acta Crystallogr Sect F Struct Biol Cryst Commun. PMID 16511091
- Osman S et al. (2021) The Cdk8 kinase module regulates interaction of the mediator complex with RNA polymerase II. J Biol Chem. PMID 33933450
- Visconti R et al. (2012) Fcp1-dependent dephosphorylation is required for M-phase-promoting factor inactivation at mitosis exit. Nat Commun. PMID 22692537
- Hacker KE et al. (2016) Structure/Function Analysis of Recurrent Mutations in SETD2 Protein Reveals a Critical and Conserved Role for a SET Domain Residue in Maintaining Protein Stability and Histone H3 Lys-36 Trimethylation. J Biol Chem. PMID 27528607
- Yang X et al. (2020) Exome sequencing improves genetic diagnosis of fetal increased nuchal translucency. Prenat Diagn. PMID 32668055
- Lumish HS et al. (2015) Brief Report: SETD2 Mutation in a Child with Autism, Intellectual Disabilities and Epilepsy. J Autism Dev Disord. PMID 26084711
- Machida S et al. (2014) Nap1 stimulates homologous recombination by RAD51 and RAD54 in higher-ordered chromatin containing histone H1. Sci Rep. PMID 24798879
- Smol T et al. (2020) Neurodevelopmental phenotype associated with CHD8-SUPT16H duplication. Neurogenetics. PMID 31823155
- Aldinger KA et al. (2019) Redefining the Etiologic Landscape of Cerebellar Malformations. Am J Hum Genet. PMID 31474318
- Chen X et al. (2022) Structures of +1 nucleosome-bound PIC-Mediator complex. Science. PMID 36201575
- Monté D et al. (2025) Structural basis of human Mediator recruitment by the phosphorylated transcription factor Elk-1. Nat Commun. PMID 40263353
- Meng L et al. (2021) MED27 Variants Cause Developmental Delay, Dystonia, and Cerebellar Hypoplasia. Ann Neurol. PMID 33443317
- O'Roak BJ et al. (2012) Sporadic autism exomes reveal a highly interconnected protein network of de novo mutations. Nature. PMID 22495309
- Louder RK et al. (2016) Structure of promoter-bound TFIID and model of human pre-initiation complex assembly. Nature. PMID 27007846
- Liu Y et al. (2021) Cryo-EM structure of SETD2/Set2 methyltransferase bound to a nucleosome containing oncohistone mutations. Cell Discov. PMID 33972509
- Tirode F et al. (1999) Reconstitution of the transcription factor TFIIH: assignment of functions for the three enzymatic subunits, XPB, XPD, and cdk7. Mol Cell. PMID 10024882
- Narita T et al. (2003) Human transcription elongation factor NELF: identification of novel subunits and reconstitution of the functionally active complex. Mol Cell Biol. PMID 12612062
- Hanly SM et al. (1985) Identification of promoter elements necessary for transcriptional regulation of a human histone H4 gene in vitro. Mol Cell Biol. PMID 3974574
- Tsunaka Y et al. (2016) Integrated molecular mechanism directing nucleosome reorganization by human FACT. Genes Dev. PMID 26966247
- Zhou M et al. (2021) Structural basis of nucleosome dynamics modulation by histone variants H2A.B andÂ H2A.Z.2.2. EMBO J. PMID 33073403
- Bina R et al. (2020) De novo variants in SUPT16H cause neurodevelopmental disorders associated with corpus callosum abnormalities. J Med Genet. PMID 31924697
- Goodfellow SJ et al. (2013) Basic mechanisms in RNA polymerase I transcription of the ribosomal RNA genes. Subcell Biochem. PMID 23150253
- Wu Y et al. (2023) A novel SETD2 variant causing global development delay without overgrowth in a Chinese 3-year-old boy. Front Genet. PMID 37025455
- O'Roak BJ et al. (2012) Multiplex targeted sequencing identifies recurrently mutated genes in autism spectrum disorders. Science. PMID 23160955
- Ito M et al. (1999) Identity between TRAP and SMCC complexes indicates novel pathways for the function of nuclear receptors and diverse mammalian activators. Mol Cell. PMID 10198638
- Allen BL et al. (2015) The Mediator complex: a central integrator of transcription. Nat Rev Mol Cell Biol. PMID 25693131
- Yamaguchi Y et al. (1999) NELF, a multisubunit complex containing RD, cooperates with DSIF to repress RNA polymerase II elongation. Cell. PMID 10199401
- Richter WF et al. (2022) The Mediator complex as a master regulator of transcription by RNA polymerase II. Nat Rev Mol Cell Biol. PMID 35725906
- Sandoz J et al. (2019) Functional interplay between TFIIH and KAT2A regulates higher-order chromatin structure and class II gene expression. Nat Commun. PMID 30894545
- Rabin R et al. (2020) Genotype-phenotype correlation at codon 1740 of SETD2. Am J Med Genet A. PMID 32710489
- Luscan A et al. (2014) Mutations in SETD2 cause a novel overgrowth condition. J Med Genet. PMID 24852293
- Okuwaki M et al. (2010) Functional characterization of human nucleosome assembly protein 1-like proteins as histone chaperones. Genes Cells. PMID 20002496
- Richardson RT et al. (2006) Nuclear autoantigenic sperm protein (NASP), a linker histone chaperone that is required for cell proliferation. J Biol Chem. PMID 16728391
- Carvalho S et al. (2013) Histone methyltransferase SETD2 coordinates FACT recruitment with nucleosome dynamics during transcription. Nucleic Acids Res. PMID 23325844
- Ganapathi M et al. (2019) Recessive Rare Variants in Deoxyhypusine Synthase, an Enzyme Involved in the Synthesis of Hypusine, Are Associated with a Neurodevelopmental Disorder. Am J Hum Genet. PMID 30661771
- van Rij MC et al. (2018) Two novel cases expanding the phenotype of SETD2-related overgrowth syndrome. Am J Med Genet A. PMID 29681085
- Yuan CX et al. (1998) The TRAP220 component of a thyroid hormone receptor- associated protein (TRAP) coactivator complex interacts directly with nuclear receptors in a ligand-dependent fashion. Proc Natl Acad Sci U S A. PMID 9653119
- Marzin P et al. (2019) SETD2 related overgrowth syndrome: Presentation of four new patients and review of the literature. Am J Med Genet C Semin Med Genet. PMID 31643139